Gar1
Organism: Rattus norvegicus (translated from human by orthology)
Evidence: text mining, prediction, high-throughput screens or automatic expansion of pathway diagrams; not curated as such by hand
Identifier: Q6AYA1
Protein name: H/ACA ribonucleoprotein complex subunit 1

Text-mined or predicted regulation:
- Transcription factors without a cited paper, each regulates transcription of Gar1: E2f4 [ARACNe-GTEx, PAZAR, DoRothEA confidence D]; Ets1, Gata2, Mitf, Tfap2c [PAZAR, DoRothEA confidence D]; Gata3 [HOCOMOCO, PAZAR, DoRothEA confidence C]